PpGpp biosynthesis in Salinicoccus hispanicus

Class: Purine metabolism. Proteins placed by automatic annotation (unreviewed entries).

Sub-pathway: ppGpp from GTP
Step 1 of 2: GTP diphosphokinase (EC 2.7.6.5). Genes: GQ671_01820 (A0A6N8TYE5)
  GTP + ATP = guanosine 3'-diphosphate 5'-triphosphate + AMP [RHEA:22088]

Not placed at a step:
Other members. Genes: GQ671_06310 (A0A6N8U5K1)
